DTDP-L-rhamnose biosynthesis in Amycolatopsis pretoriensis

Class: Carbohydrate biosynthesis. Proteins placed by automatic annotation (unreviewed entries).

Other members. Genes: SAMN05421837_109175 (A0A1H5REE9)
